# Protein homeostasis > ubiquitin-proteasome system > ubiquitin-fold protein conjugation > URM conjugation

Organism: Zoysia japonica ssp. nagirizaki
Source: MapMan bin assignment (PLAZA 5.0)

Protein homeostasis > ubiquitin-proteasome system > ubiquitin-fold protein conjugation > URM conjugation > ubiquitin-fold protein (URM1) (1):
Zjn_sc00049.1.g02380.1.sm.mkhc

Identifier: 19.2.2.7
Parent bin: Protein homeostasis > ubiquitin-proteasome system > ubiquitin-fold protein conjugation
Child terms with annotated genes: Protein homeostasis > ubiquitin-proteasome system > ubiquitin-fold protein conjugation > URM conjugation > ubiquitin-fold protein (URM1) (1)
